Oxidative phosphorylation in Nocardia speluncae

Class: Energy metabolism. Proteins placed by automatic annotation (unreviewed entries).

Member: cytochrome-c oxidase (EC 7.1.1.9). Genes: ctaD (HGA13_18285, A0A846XI27), ctaD (HGA13_20465, A0A846XP10)
  4 Fe(II)-[cytochrome c] + O2 + 8 H(+)(in) = 4 Fe(III)-[cytochrome c] + 2 H2O + 4 H(+)(out) [RHEA:11436]
